# Lipid metabolism > lipid degradation > phospholipase activities > phospholipase D activities > phospholipase D (PLD-alpha)

Organism: Ananas comosus
Source: MapMan bin assignment (PLAZA 5.0)

Genes assigned to this bin (4):
Aco009741, LOC109710663, LOC109717770, LOC109728380

Identifier: 5.7.2.4.1
Parent bin: Lipid metabolism > lipid degradation > phospholipase activities > phospholipase D activities
